Methylglyoxal degradation in Nyctibius bracteatus

Class: Secondary metabolite metabolism. Proteins placed by automatic annotation (unreviewed entries).

Other members. Genes: Glo1 (NYCBRA_R14609, A0A7K8TDW7)
